# Nucleotide excision repair - Methanosphaerula palustris
KEGG pathway mpl03420
Organism: Methanosphaerula palustris (Prokaryotes > Archaea > Methanobacteriota > Methanosphaerula)
Derived from the reference map by orthology, which does not show that the pathway is active here.
Class: Genetic Information Processing > Replication and repair

Genes:
Mpal_0625: UvrD/REP helicase [K03657; EC 5.6.2.4]
Mpal_0765: UvrD/REP helicase [K03657; EC 5.6.2.4]
Mpal_1823: excinuclease ABC subunit A [K03701]
Mpal_1821: excinuclease ABC subunit B [K03702]
Mpal_1822: excinuclease ABC subunit C [K03703]
Mpal_0792: proliferating cell nuclear antigen [K04802]
Mpal_2781: DNA ligase I, ATP-dependent Dnl1 [K10747; EC 6.5.1.1, 6.5.1.6, 6.5.1.7]
Mpal_1699: DEAD_2 domain protein [K10844; EC 5.6.2.3]
